One subsystem of EMBL GEMs Clostridium kluyveri DSM 555, a genome-scale metabolic model of Clostridium kluyveri DSM 555: 6 reactions and 9 genes.
The model file names no subsystems; reactions are grouped by the subsystem or pathway that their identifiers have in BiGG, VMH, KEGG or MetaCyc, so a group may be only a fragment of its pathway.

1. Alanine racemase, EC 5.1.1.1
   L-Alanine <=> D-Alanine  (cytosol)
   Genes: WP_012103904.1

2. L-alanine transaminase, EC 2.6.1.2
   2-Oxoglutarate + L-Alanine <=> L-Glutamate + Pyruvate  (cytosol)
   Genes: WP_012101965.1 or WP_012103544.1

3. Aspartate transaminase, EC 2.6.1.1
   2-Oxoglutarate + L-Aspartate <=> L-Glutamate + Oxaloacetate  (cytosol)
   Genes: WP_012101841.1 or WP_012101965.1 or WP_012104121.1

4. E L-alanine-alpha-keto acid aminotransferase, EC 2.6.1.12
   L-Alanine + Oxaloacetate <=> L-Aspartate + Pyruvate  (cytosol)
   Genes: WP_012104121.1

5. Asparagine synthase (glutamine-hydrolysing), EC 6.3.5.4
   L-Aspartate + ATP + L-Glutamine + H2O => AMP + L-Asparagine + L-Glutamate + H+ + Diphosphate  (cytosol)
   Genes: WP_012101398.1 or WP_012102652.1

6. L-aspartase, EC 4.3.1.1
   L-Aspartate => Fumarate + Ammonium  (cytosol)
   Genes: WP_012101938.1 or WP_012102675.1

Genes: WP_012103904.1, WP_012101965.1, WP_012103544.1, WP_012101398.1, WP_012102652.1, WP_012101938.1, WP_012102675.1, WP_012101841.1, WP_012104121.1

Subsystem: Alanine and Aspartate Metabolism